A KEGG organism pathway
Organism: Actinoalloteichus hoggarensis (Prokaryotes > Bacteria > Actinomycetota > Actinoalloteichus)
The steps and any description are KEGG's general ones. This genome's genes are matched to them by orthology.

[Reaction sequence 1 (genes listed for only part of it)]
(1) L-Tyrosine <=> 3-(4-Hydroxyphenyl)pyruvate. L-Tyrosine + 2-Oxoglutarate <=> 3-(4-Hydroxyphenyl)pyruvate + L-Glutamate (R00734, EC 2.6.1.1, 2.6.1.9). Catalysed by aspartate aminotransferase: AHOG_02735; histidinol-phosphate aminotransferase: hisC (AHOG_09270), pat (AHOG_00775).
(2) 3-(4-Hydroxyphenyl)pyruvate => Homogentisate. 3-(4-Hydroxyphenyl)pyruvate + Oxygen <=> Homogentisate + CO2 (R02521, EC 1.13.11.27). Catalysed by 4-hydroxyphenylpyruvate dioxygenase: hpd (AHOG_03810).
(3) Homogentisate => 4-Maleylacetoacetate. Homogentisate + Oxygen <=> 4-Maleylacetoacetate (R02519, EC 1.13.11.5). Catalysed by homogentisate 1,2-dioxygenase: hmgA (AHOG_00515).
(4) 4-Maleylacetoacetate => 4-Fumarylacetoacetate. Reaction R03181. No gene is listed for this step.
(5) 4-Fumarylacetoacetate => Acetoacetate + Fumarate. Acetoacetate + Fumarate <=> 4-Fumarylacetoacetate + H2O (R01364, EC 3.7.1.2). Catalysed by fumarylacetoacetase: AHOG_00525.

[Further reactions]
* 3,4-Dihydroxy-L-phenylalanine => Dopamine. 3,4-Dihydroxy-L-phenylalanine <=> Dopamine + CO2 (R02080, EC 4.1.1.28). Catalysed by aromatic-L-amino-acid/L-tryptophan decarboxylase: ddc2 (AHOG_18795).
* L-Tyrosine => Tyramine. L-Tyrosine <=> Tyramine + CO2 (R00736, EC 4.1.1.28). Catalysed by aromatic-L-amino-acid/L-tryptophan decarboxylase: ddc2.
* Tyramine => 4-Hydroxyphenylacetaldehyde. Tyramine + H2O + Oxygen <=> 4-Hydroxyphenylacetaldehyde + Ammonia + Hydrogen peroxide (R02382, EC 1.4.3.4). Catalysed by monoamine oxidase: rebO (AHOG_07990).
* Maleylpyruvate <=> 3-Fumarylpyruvate (R03868, EC 5.2.1.4). Catalysed by maleylpyruvate isomerase: AHOG_19165.
* Succinate semialdehyde => Succinate. Succinate semialdehyde + NAD+ + H2O <=> Succinate + NADH + H+ (R00713, EC 1.2.1.16). Catalysed by succinate-semialdehyde dehydrogenase / glutarate-semialdehyde dehydrogenase: gabD2 (AHOG_10970).
* Succinate semialdehyde => Succinate. Succinate semialdehyde + NADP+ + H2O <=> Succinate + NADPH + H+ (R00714, EC 1.2.1.16, 1.2.1.79). Catalysed by succinate-semialdehyde dehydrogenase / glutarate-semialdehyde dehydrogenase: gabD2.
* Dopamine => 3,4-Dihydroxyphenylacetaldehyde. Dopamine + H2O + Oxygen <=> 3,4-Dihydroxyphenylacetaldehyde + Ammonia + Hydrogen peroxide (R04300, EC 1.4.3.4). Catalysed by monoamine oxidase: rebO.
* 3-Methoxytyramine => 3-Methoxy-4-hydroxyphenylacetaldehyde. 3-Methoxytyramine + H2O + Oxygen <=> 3-Methoxy-4-hydroxyphenylacetaldehyde + Hydrogen peroxide + Ammonia (R04890, EC 1.4.3.4). Catalysed by monoamine oxidase: rebO.
* L-Noradrenaline => 3,4-Dihydroxymandelaldehyde. L-Noradrenaline + H2O + Oxygen <=> 3,4-Dihydroxymandelaldehyde + Ammonia + Hydrogen peroxide (R02532, EC 1.4.3.4). Catalysed by monoamine oxidase: rebO.
* L-Normetanephrine => 3-Methoxy-4-hydroxyphenylglycolaldehyde. L-Normetanephrine + H2O + Oxygen <=> 3-Methoxy-4-hydroxyphenylglycolaldehyde + Ammonia + Hydrogen peroxide (R04893, EC 1.4.3.4). Catalysed by monoamine oxidase: rebO.
* L-Adrenaline => 3,4-Dihydroxymandelaldehyde. L-Adrenaline + H2O + Oxygen <=> 3,4-Dihydroxymandelaldehyde + Methylamine + Hydrogen peroxide (R02919, EC 1.4.3.4). Catalysed by monoamine oxidase: rebO.
* L-Metanephrine => 3-Methoxy-4-hydroxyphenylglycolaldehyde. L-Metanephrine + H2O + Oxygen <=> 3-Methoxy-4-hydroxyphenylglycolaldehyde + Hydrogen peroxide + Methylamine (R04894, EC 1.4.3.4). Catalysed by monoamine oxidase: rebO.

This pathway is Tyrosine metabolism - Actinoalloteichus hoggarensis.
KEGG pathway ahg00350
Class: Metabolism > Amino acid metabolism
